Organism: Magnolia biondii
Source: MapMan bin assignment (PLAZA 5.0)

Component (1):
MBI13_g36812_MAGBIO

Component (1):
MBI06_g06693_MAGBIO

MapMan bin: Protein biosynthesis > translation elongation > eEF1 aminoacyl-tRNA binding factor activity > eEF1B eEF1A-GDP-recycling complex
Identifier: 17.5.1.2
Parent bin: Protein biosynthesis > translation elongation > eEF1 aminoacyl-tRNA binding factor activity
Child terms with annotated genes: Protein biosynthesis > translation elongation > eEF1 aminoacyl-tRNA binding factor activity > eEF1B eEF1A-GDP-recycling complex > component eEF1B-beta/-delta (1); Protein biosynthesis > translation elongation > eEF1 aminoacyl-tRNA binding factor activity > eEF1B eEF1A-GDP-recycling complex > component eEF1B-gamma (1)
